Pathway: Phosphonate and phosphinate metabolism - Komagataella phaffii
KEGG pathway ppa00440
Organism: Komagataella phaffii (Eukaryotes > Fungi > Ascomycetes > Pichiomycetes)
Derived from the reference map by orthology, which does not show that the pathway is active here.
Class: Metabolism > Metabolism of other amino acids

Natural products containing carbon-phosphorous bonds, so-called C-P compounds, are derivatives of phosphonate and phosphinate with substitution of alkyl group for hydrogen of phosphorus-hydrogen bonds. C-P compounds have been found in many organisms, but only protists and bacteria, mostly Actinobacteria, have biosynthetic capacity. A common reaction in the biosynthetic pathway is C-P bond forming reaction from phosphoenolpyruvate (PEP) to phosphonopyruvate (PnPy) catalyzed by PEP phosphomutase. 2-Aminoethylphosphonate (AEP) is the most abundant C-P compound in the natural world. AEP derivatives include phosphonoprotein, phosphonoglycan, and phosphonolipid. Other known C-P compounds are bioactive substances used in medicine (antibiotics) and agriculture (herbicide) such as fosfomycin, FR-33289, rhizocticin, and bialaphos.

Reactions
2-Aminoethylphosphonate => CMP-2-aminoethylphosphonate. CTP + 2-Aminoethylphosphonate <=> Diphosphate + CMP-2-aminoethylphosphonate (R04247, EC 2.7.7.14). Catalysed by ethanolamine-phosphate cytidylyltransferase: PAS_chr4_0408.
N-Trimethyl-2-aminoethylphosphonate => CMP-N-trimethyl-2-aminoethylphosphonate. CTP + N-Trimethyl-2-aminoethylphosphonate <=> Diphosphate + CMP-N-trimethyl-2-aminoethylphosphonate (R02590, EC 2.7.7.15). Catalysed by choline-phosphate cytidylyltransferase: PAS_chr2-2_0401.
CMP-N-trimethyl-2-aminoethylphosphonate => Diacylglyceryl-N-trimethyl-2-aminoethylphosphonate. CMP-N-trimethyl-2-aminoethylphosphonate + 1,2-Diacyl-sn-glycerol <=> CMP + Diacylglyceryl-N-trimethyl-2-aminoethylphosphonate (R04922, EC 2.7.8.2). Catalysed by diacylglycerol cholinephosphotransferase: PAS_chr2-2_0357.

Compounds on the reference map, across all species
Pyruvate; Acetate; Glycine; Formate; Phosphoenolpyruvate; Acetaldehyde; D-Ribose 5-phosphate; D-Ribose 1,5-bisphosphate; Methane; 3-Phosphonopyruvate; Phosphonoacetaldehyde; 2-Aminoethylphosphonate; L-Phosphinothricin; 2-Amino-3-phosphonopropanoate; CMP-2-aminoethylphosphonate; CMP-N-trimethyl-2-aminoethylphosphonate; Diacylglyceryl-2-aminoethylphosphonate; Diacylglyceryl-N-trimethyl-2-aminoethylphosphonate; Lipophosphonoglycan; (2-Amino-1-hydroxyethyl)phosphonate; N-Monomethyl-2-aminoethylphosphonate; N-Dimethyl-2-aminoethylphosphonate; Ceramide 2-aminoethylphosphonate; Phosphonoacetate; Ciliatocholate; 1-Carboxyvinyl carboxyphosphonate; 3-(Hydrohydroxyphosphoryl)pyruvate; 2-Hydroxyethylphosphonate; Hydroxymethylphosphonate; Phosphonoformate; Bialaphos; N-Trimethyl-2-aminoethylphosphonate; Rhizocticin B; 2-Oxo-4-phosphonobutanoate; FR 900098; Formylphosphonate; Rhizocticin A; Phosphonoformyl-CMP; 2-Phosphinomethylmalate; Deamino-alpha-keto-demethylphosphinothricin; N-Acetyldemethylphosphinothricin; N-Acetyldemethylphosphinothricin tripeptide; N-Acetylbialaphos; N-Acetylphosphinothricin; Rhizocticin C; Rhizocticin D; Demethylphosphinothricin; Methylphosphonate; alpha-D-Ribose 1-methylphosphonate 5-triphosphate; alpha-D-Ribose 1-methylphosphonate 5-phosphate; alpha-D-Ribose 1,2-cyclic phosphate 5-phosphate; D-Ribose 2,5-bisphosphate; 3-Phosphinomethylmalate; 2-Acetamidoethylphosphonate; N-Ethylacetamide; (R)-2-(Phosphonomethyl)malate; (1R)-(2-Amino-1-hydroxyethyl)phosphonate

Related pathways
Glycolysis / Gluconeogenesis; Pentose phosphate pathway; Glycine, serine and threonine metabolism
